Subunit: ARB2A
Organism: Homo sapiens

Predicted complexes listed under this subunit:
1. HIKESHI, ARB2A [hu.MAP]
2. ALKBH6, ARB2A [hu.MAP2]
3. ZXDB, FBXO38, ARB2A [hu.MAP3]
4. FGL1, FBXO38, ARB2A, LSG1 [hu.MAP]
5. FGL1, FBXO38, ARB2A, TSR3 [hu.MAP]
6. FGL1, AARS2, FBXO38, ARB2A [hu.MAP]
7. LCMT2, FGL1, FBXO38, ARB2A [hu.MAP]
8. FGL1, PPIL2, FBXO38, ARB2A [hu.MAP]
9. FGL1, FBXO38, ARB2A, PRR12 [hu.MAP]
10. FGL1, FBXO38, PTGR3, ARB2A [hu.MAP]
11. FGL1, NAA35, FBXO38, ARB2A [hu.MAP]
12. ZXDB, FBXO38, FBXO30, ARB2A [hu.MAP3]
13. FGL1, FBXO38, ARB2A, TBC1D10A [hu.MAP]
14. ZXDB, FBXO38, TTC9C, FBH1, ARB2A [hu.MAP3]
15. ZXDB, FBXO38, FBXL14, TTC9C, FBH1, ARB2A, SUGT1 [hu.MAP3]
16. LRP4, ALKBH6, CEP78, FBXO38, LTBP4, ARB2A, GGNBP2, ZNF331 [hu.MAP2]